CTP biosynthesis via de novo pathway in Loa loa

Class: Pyrimidine metabolism. Proteins placed by automatic annotation (unreviewed entries).

Sub-pathway: CTP from UDP
Step 2 of 2: CTP synthase (glutamine hydrolyzing) (EC 6.3.4.2). Genes: A0A1I7VH61
  UTP + L-glutamine + ATP + H2O = CTP + L-glutamate + ADP + phosphate + 2 H(+) [RHEA:26426]
